# Monobactam biosynthesis - Ferrovibrio terrae
KEGG pathway fer00261
Organism: Ferrovibrio terrae (Prokaryotes > Bacteria > Alphaproteobacteria > Ferrovibrio)
Projected from a reference pathway through KEGG orthologs, so not all of it need apply to this organism.
Class: Metabolism > Biosynthesis of other secondary metabolites

Reactions
- L-Aspartate => 4-Phospho-L-aspartate. ATP + L-Aspartate <=> ADP + 4-Phospho-L-aspartate (R00480, EC 2.7.2.4). Catalysed by aspartate kinase: FNB15_11385.
- Sulfate => Adenylyl sulfate. ATP + Sulfate <=> Diphosphate + Adenylyl sulfate (R00529, EC 2.7.7.4). Catalysed by bifunctional enzyme CysN/CysC: cysC (FNB15_04195); sulfate adenylyltransferase subunit 2: cysD (FNB15_04190).
- Pyruvate + L-Aspartate 4-semialdehyde => (2S,4S)-4-Hydroxy-2,3,4,5-tetrahydrodipicolinate. L-Aspartate 4-semialdehyde + Pyruvate <=> (2S,4S)-4-Hydroxy-2,3,4,5-tetrahydrodipicolinate + H2O (R10147, EC 4.3.3.7). Catalysed by 4-hydroxy-tetrahydrodipicolinate synthase: FNB15_17090, FNB15_07600, FNB15_10150.
- (2S,4S)-4-Hydroxy-2,3,4,5-tetrahydrodipicolinate => 2,3,4,5-Tetrahydrodipicolinate. 2,3,4,5-Tetrahydrodipicolinate + NAD+ + H2O <=> (2S,4S)-4-Hydroxy-2,3,4,5-tetrahydrodipicolinate + NADH + H+ (R04198, EC 1.17.1.8). Catalysed by 4-hydroxy-tetrahydrodipicolinate reductase: FNB15_11220.
- (2S,4S)-4-Hydroxy-2,3,4,5-tetrahydrodipicolinate => 2,3,4,5-Tetrahydrodipicolinate. 2,3,4,5-Tetrahydrodipicolinate + NADP+ + H2O <=> (2S,4S)-4-Hydroxy-2,3,4,5-tetrahydrodipicolinate + NADPH + H+ (R04199, EC 1.17.1.8). Catalysed by 4-hydroxy-tetrahydrodipicolinate reductase: FNB15_11220.

Other genes on the map
- FNB15_04040: aspartate-semialdehyde dehydrogenase [K00133; EC 1.2.1.11]
